Cell cycle organisation > organellar DNA replication > genome stability maintenance > DNA translocase (RecG)
Helianthus annuus, MapMan bin assignment (PLAZA 5.0)

Identifier: 13.5.8.2
Parent bin: Cell cycle organisation > organellar DNA replication > genome stability maintenance

Genes assigned to this bin (1):
- HanXRQChr15g0484551
